Organism: Miscanthus sinensis
Source: MapMan bin assignment (PLAZA 5.0)

Genes assigned to this bin (2):
- Misin13G170500
- Misin07G258300

MapMan bin: DNA damage response > DNA repair polymerase activities > DNA polymerase zeta heterodimer > processivity subunit REV7
Identifier: 14.2.6.2
Parent bin: DNA damage response > DNA repair polymerase activities > DNA polymerase zeta heterodimer
